Glycine cleavage in Abiotrophia defectiva FDAARGOS 785

Genome GCF_013267415.1 (Bacilli); 2 of 5 orthologous groups present.

- GcvH, Glycine cleavage system protein H (lipoate-binding) (COG0509): FOC79_RS00210 (WP_023390749.1, 112 aa), FOC79_RS00595 (WP_035363825.1, 112 aa)
- Lpd, Dihydrolipoyl dehydrogenase (COG1249; EC 1.8.1.4): FOC79_RS00030 (WP_023390712.1, 443 aa), FOC79_RS08150 (WP_023391972.1, 450 aa), FOC79_RS09460 (WP_023390702.1, 468 aa)
Not found in this genome: GcvP1 (COG0403), GcvP2 (COG1003), GcvT (COG0404)
